Organism: Tropicibacter oceani YMD87, genome GCF_029958925.1 (Alphaproteobacteria); 17 of 23 orthologous groups of one pathway present.

- AroG2, 3-deoxy-D-arabino-heptulosonate 7-phosphate (DAHP) synthase (COG3200; EC 2.5.1.54): QF118_RS13170 (WP_282299513.1, 457 aa)
  D-erythrose 4-phosphate + phosphoenolpyruvate + H2O = 7-phospho-2-dehydro-3-deoxy-D-arabino-heptonate + phosphate
- AroB, 3-dehydroquinate synthetase (COG0337; EC 4.2.3.4): QF118_RS12675 (WP_282299419.1, 370 aa)
  7-phospho-2-dehydro-3-deoxy-D-arabino-heptonate = 3-dehydroquinate + phosphate
- AroQ, 3-dehydroquinate dehydratase (COG0757; EC 4.2.1.10): QF118_RS13100 (WP_282299499.1, 144 aa)
  3-dehydroquinate = 3-dehydroshikimate + H2O
- AroE, Shikimate 5-dehydrogenase (COG0169; EC 1.1.1.25): QF118_RS01350 (WP_282300841.1, 271 aa), QF118_RS03235 (WP_282301216.1, 277 aa), QF118_RS04195 (WP_282301395.1, 288 aa)
  shikimate + NADP(+) = 3-dehydroshikimate + NADPH + H(+)
- AroK, Shikimate kinase (COG0703; EC 2.7.1.71): QF118_RS10515 (WP_282299018.1, 305 aa), QF118_RS12670 (WP_282299418.1, 190 aa)
  shikimate + ATP = 3-phosphoshikimate + ADP + H(+)
- AroA, 5-enolpyruvylshikimate-3-phosphate synthase (COG0128; EC 2.5.1.19): QF118_RS07890 (WP_282302081.1, 447 aa)
  3-phosphoshikimate + phosphoenolpyruvate = 5-O-(1-carboxyvinyl)-3-phosphoshikimate + phosphate
- AroC, Chorismate synthase (COG0082; EC 4.2.3.5): QF118_RS07565 (WP_282302016.1, 369 aa)
  5-O-(1-carboxyvinyl)-3-phosphoshikimate = chorismate + phosphate
- PheA, Chorismate mutase (COG1605; EC 5.4.99.5): QF118_RS01615 (WP_282300892.1, 101 aa)
  chorismate = prephenate
- PheA2, Prephenate dehydratase (COG0077; EC 4.2.1.51): QF118_RS18345 (WP_282300482.1, 277 aa)
  prephenate + H(+) = 3-phenylpyruvate + CO2 + H2O
- TyrA, Prephenate dehydrogenase (COG0287; EC 1.3.1.12): QF118_RS01960 (WP_282300961.1, 306 aa)
  prephenate + NAD(+) = 3-(4-hydroxyphenyl)pyruvate + CO2 + NADH
- TrpE, Anthranilate/para-aminobenzoate synthases component I (COG0147): QF118_RS13450 (WP_282299561.1, 504 aa)
- PabA, Anthranilate/para-aminobenzoate synthase component II (glutamine amidotransferase) (COG0512): QF118_RS14580 (WP_282299767.1, 193 aa)
- TrpD, Anthranilate phosphoribosyltransferase glycosyltransferase domain (COG0547; EC 2.4.2.18): QF118_RS08885 (WP_282302267.1, 318 aa), QF118_RS14585 (WP_282299768.1, 339 aa)
  N-(5-phospho-beta-D-ribosyl)anthranilate + diphosphate = 5-phospho-alpha-D-ribose 1-diphosphate + anthranilate
- TrpF, Phosphoribosylanthranilate isomerase (COG0135; EC 5.3.1.24): QF118_RS08015 (WP_282302105.1, 220 aa)
  N-(5-phospho-beta-D-ribosyl)anthranilate = 1-(2-carboxyphenylamino)-1-deoxy-D-ribulose 5-phosphate
- TrpC, Indole-3-glycerol phosphate synthase (COG0134; EC 4.1.1.48): QF118_RS14595 (WP_282299770.1, 267 aa)
  1-(2-carboxyphenylamino)-1-deoxy-D-ribulose 5-phosphate + H(+) = (1S,2R)-1-C-(indol-3-yl)glycerol 3-phosphate + CO2 + H2O
- TrpA, Tryptophan synthase alpha chain (COG0159; EC 4.2.1.20): QF118_RS09085 (WP_282302303.1, 263 aa)
  (1S,2R)-1-C-(indol-3-yl)glycerol 3-phosphate + L-serine = D-glyceraldehyde 3-phosphate + L-tryptophan + H2O
- TrpB, Tryptophan synthase beta chain (COG0133; EC 4.2.1.20): QF118_RS09015 (WP_282302291.1, 415 aa)
  (1S,2R)-1-C-(indol-3-yl)glycerol 3-phosphate + L-serine = D-glyceraldehyde 3-phosphate + L-tryptophan + H2O
Not found in this genome: AroGA (COG2876), AroG1 (COG0722), AroD (COG0710), AroK2 (COG1685), AroH (COG4401), TrpB2 (COG1350)

Pathway or system: Aromatic amino acid biosynthesis.
